MapMan bin: Lipid metabolism > sphingolipid metabolism > sphingolipid phosphorylation > long-chain base phosphate metabolism
Species: Zea mays
Database: MapMan bin assignment (MapMan store resource 537)
Identifier: 5.4.5.3
Parent bin: Lipid metabolism > sphingolipid metabolism > sphingolipid phosphorylation
Child terms with annotated genes: Lipid metabolism > sphingolipid metabolism > sphingolipid phosphorylation > long-chain base phosphate metabolism > sphingoid long-chain base kinase (LCBK1) (4); Lipid metabolism > sphingolipid metabolism > sphingolipid phosphorylation > long-chain base phosphate metabolism > sphingoid long-chain base kinase (LCBK2) (1); Lipid metabolism > sphingolipid metabolism > sphingolipid phosphorylation > long-chain base phosphate metabolism > sphingoid long-chain base phosphate phosphatase (SPP1) (6); Lipid metabolism > sphingolipid metabolism > sphingolipid phosphorylation > long-chain base phosphate metabolism > sphingosine-1-phosphate lyase (DPL1) (1)

Lipid metabolism > sphingolipid metabolism > sphingolipid phosphorylation > long-chain base phosphate metabolism > sphingoid long-chain base kinase (LCBK1) (4):
- LOC103653085 (sphingoid long-chain bases kinase 1)
- LOC103643367 (sphingoid long-chain bases kinase 1)
- LOC100192564 (uncharacterized LOC100192564)
- LOC103654350 (sphingoid long-chain bases kinase 1)

Lipid metabolism > sphingolipid metabolism > sphingolipid phosphorylation > long-chain base phosphate metabolism > sphingoid long-chain base kinase (LCBK2) (1):
- LOC100194359 (uncharacterized LOC100194359)

Lipid metabolism > sphingolipid metabolism > sphingolipid phosphorylation > long-chain base phosphate metabolism > sphingoid long-chain base phosphate phosphatase (SPP1) (6):
LOC100217309 LOC100279711 LOC103635938 LOC103646465 Zm00001d011523 Zm00001d031780

Lipid metabolism > sphingolipid metabolism > sphingolipid phosphorylation > long-chain base phosphate metabolism > sphingosine-1-phosphate lyase (DPL1) (1):
- LOC100281847 (uncharacterized LOC100281847)
